One subsystem of KBase model GCF_000023725.1, a genome-scale metabolic model of Flavobacteriaceae bacterium 3519-10: 29 reactions and 16 genes.
The model file names no subsystems; reactions are grouped by the subsystem or pathway that their identifiers have in BiGG, VMH, KEGG or MetaCyc, so a group may be only a fragment of its pathway.

- ATP + H2CO3 + Holo-[carboxylase] <=> ADP + Phosphate + H+ + Carboxybiotin-carboxyl-carrier protein in the cytosol. biotin-carboxyl-carrier-protein:carbon-dioxide ligase (ADP-forming) (EC 6.3.4.14), encoded by FIC_RS10655 and FIC_RS10650. KEGG R04385.
- NADH + 2 H+ + (2E)-Dodecenoyl-[acp] => NAD + Dodecanoyl-ACP in the cytosol. Dodecanoyl-[acyl-carrier protein]:malonyl-CoA C-acyltransferase(decarboxylating, oxoacyl- and enoyl-reducing) (EC 1.3.1.9, 2.3.1.86), encoded by FIC_RS11815. KEGG R04724.
- Dodecanoyl-ACP + Malonyl-acyl-carrierprotein- => CO2 + 3-oxotetradecanoyl-acp + ACP in the cytosol. dodecanoyl-[acyl-carrier-protein]:malonyl-[acyl-carrier-protein] C-acyltransferase (decarboxylating) (EC 2.3.1.179, 2.3.1.180, 2.3.1.41), encoded by (FIC_RS02480 and FIC_RS11320 and FIC_RS06845) or FIC_RS01695. KEGG R04726.
- NADP + HMA <=> NADPH + 3-oxotetradecanoyl-acp in the cytosol. (3R)-3-Hydroxytetradecanoyl-[acyl-carrier-protein]:NADP+ oxidoreductase (EC 1.1.1.100, 2.3.1.85, 2.3.1.86), encoded by FIC_RS04760 and FIC_RS05980 and FIC_RS12680 and FIC_RS11130 and FIC_RS05825 and FIC_RS05380. KEGG R04566.
- CoA + H+ + hexadecanoyl-acp <=> Palmitoyl-CoA + ACP in the cytosol. [Acyl-carrier-protein] acetyltransferase, encoded by FIC_RS11405.
- H+ + Malonyl-CoA + ACP <=> CoA + Malonyl-acyl-carrierprotein- in the cytosol. Malonyl-CoA:[acyl-carrier-protein] S-malonyltransferase (EC 2.3.1.39, 2.3.1.85, 2.3.1.86), encoded by FIC_RS11405. KEGG R01626.
- Butyryl-ACP + Malonyl-acyl-carrierprotein- => CO2 + 3-Oxohexanoyl-[acp] + ACP in the cytosol. butyryl-[acyl-carrier protein]:malonyl-[acyl-carrier-protein] C-acyltransferase (decarboxylating) (EC 2.3.1.179, 2.3.1.180, 2.3.1.41), encoded by (FIC_RS02480 and FIC_RS11320 and FIC_RS06845) or FIC_RS01695. KEGG R04952.
- NADP + D-3-Hydroxyhexanoyl-[acp] <=> NADPH + 3-Oxohexanoyl-[acp] in the cytosol. (3R)-3-Hydroxyhexanoyl-[acyl-carrier-protein]:NADP+ oxidoreductase (EC 1.1.1.100, 2.3.1.85, 2.3.1.86), encoded by FIC_RS04760 and FIC_RS05980 and FIC_RS12680 and FIC_RS11130 and FIC_RS05825 and FIC_RS05380. KEGG R04953.
- Acetyl-CoA + ACP <=> CoA + Acetyl-ACP in the cytosol. acetyl-CoA:[acyl-carrier-protein] S-acetyltransferase (EC 2.3.1.179, 2.3.1.180, 2.3.1.38), encoded by FIC_RS02480 and FIC_RS11320 and FIC_RS06845. KEGG R01624.
- Malonyl-acyl-carrierprotein- + Acetyl-ACP => CO2 + Acetoacetyl-ACP + ACP in the cytosol. Acyl-[acyl-carrier-protein]:malonyl-[acyl-carrier-protein] C-acyltransferase (decarboxylating) (EC 2.3.1.179, 2.3.1.180, 2.3.1.41), encoded by (FIC_RS02480 and FIC_RS11320 and FIC_RS06845) or FIC_RS01695. KEGG R04355.
- NADP + (R)-3-Hydroxybutanoyl-[acyl-carrier protein] <=> NADPH + Acetoacetyl-ACP in the cytosol. (3R)-3-Hydroxybutanoyl-[acyl-carrier protein]:NADP+ oxidoreductase (EC 1.1.1.100, 2.3.1.85, 2.3.1.86), encoded by FIC_RS04760 and FIC_RS05980 and FIC_RS12680 and FIC_RS11130 and FIC_RS05825 and FIC_RS05380. KEGG R04533.
- H2O + 2 NADP + CO2 + Myristoyl-ACP + ACP => 2 NADPH + 2 H+ + Dodecanoyl-ACP + Malonyl-acyl-carrierprotein- in the cytosol. fatty-acyl-ACP synthase (n-C14:0ACP), mitochondrial, no gene assigned.
- H+ + Hexanoyl-ACP + Malonyl-acyl-carrierprotein- => CO2 + 3-oxooctanoyl-acp + ACP in the cytosol. hexanoyl-[acyl-carrier protein]:malonyl-[acyl-carrier-protein] C-acyltransferase (decarboxylating) (EC 2.3.1.179, 2.3.1.180, 2.3.1.41), encoded by (FIC_RS02480 and FIC_RS11320 and FIC_RS06845) or FIC_RS01695. KEGG R04957.
- NADP + (R)-3-Hydroxyoctanoyl-[acyl-carrier protein] <=> NADPH + H+ + 3-oxooctanoyl-acp in the cytosol. (3R)-3-Hydroxyoctanoyl-[acyl-carrier-protein]:NADP+ oxidoreductase (EC 1.1.1.100, 2.3.1.85, 2.3.1.86), encoded by FIC_RS04760 and FIC_RS05980 and FIC_RS12680 and FIC_RS11130 and FIC_RS05825 and FIC_RS05380. KEGG R04536.
- Decanoyl-ACP + Malonyl-acyl-carrierprotein- => CO2 + 3-oxododecanoyl-acp + ACP in the cytosol. Decanoyl-[acyl-carrier protein]:malonyl-[acyl-carrier-protein] C-acyltransferase (decarboxylating) (EC 2.3.1.179, 2.3.1.180, 2.3.1.41), encoded by (FIC_RS02480 and FIC_RS11320 and FIC_RS06845) or FIC_RS01695. KEGG R04963.
- NADP + D-3-Hydroxydodecanoyl-[acp] <=> NADPH + 3-oxododecanoyl-acp in the cytosol. (3R)-3-Hydroxydodecanoyl-[acyl-carrier-protein]:NADP+ oxidoreductase (EC 1.1.1.100, 2.3.1.85, 2.3.1.86), encoded by FIC_RS04760 and FIC_RS05980 and FIC_RS12680 and FIC_RS11130 and FIC_RS05825 and FIC_RS05380. KEGG R04964.
- Myristoyl-ACP + Malonyl-acyl-carrierprotein- => CO2 + 3-oxohexadecanoyl-acp + ACP in the cytosol. Tetradecanoyl-[acyl-carrier protein]:malonyl-[acyl-carrier-protein] C-acyltransferase (decarboxylating) (EC 2.3.1.179, 2.3.1.180, 2.3.1.41), encoded by (FIC_RS02480 and FIC_RS11320 and FIC_RS06845) or FIC_RS01695. KEGG R04968.
- NADP + R-3-hydroxypalmitoyl-acyl-carrierprotein- <=> NADPH + 3-oxohexadecanoyl-acp in the cytosol. (3R)-3-Hydroxypalmitoyl-[acyl-carrier-protein]:NADP+ oxidoreductase (EC 1.1.1.100, 2.3.1.85, 2.3.1.86), encoded by FIC_RS04760 and FIC_RS05980 and FIC_RS12680 and FIC_RS11130 and FIC_RS05825 and FIC_RS05380. KEGG R04543.
- Octanoyl-ACP + Malonyl-acyl-carrierprotein- => CO2 + 3-oxodecanoyl-acp + ACP in the cytosol. Octanoyl-[acyl-carrier protein]:malonyl-[acyl-carrier-protein] C-acyltransferase (decarboxylating) (EC 2.3.1.179, 2.3.1.180, 2.3.1.41), encoded by (FIC_RS02480 and FIC_RS11320 and FIC_RS06845) or FIC_RS01695. KEGG R04960.
- NADP + (R)-3-Hydroxydecanoyl-[acyl-carrier protein] <=> NADPH + H+ + 3-oxodecanoyl-acp in the cytosol. (3R)-3-Hydroxydecanoyl-[acyl-carrier-protein]:NADP+ oxidoreductase (EC 1.1.1.100, 2.3.1.85, 2.3.1.86), encoded by FIC_RS04760 and FIC_RS05980 and FIC_RS12680 and FIC_RS11130 and FIC_RS05825 and FIC_RS05380. KEGG R04534.
- NADH + 2 H+ + (2E)-Decenoyl-[acp] => NAD + Decanoyl-ACP in the cytosol. Decanoyl-[acyl-carrier protein]:malonyl-CoA C-acyltransferase(decarboxylating, oxoacyl- and enoyl-reducing) (EC 1.3.1.9, 2.3.1.86), encoded by FIC_RS11815. KEGG R04961.
- NADH + 2 H+ + But-2-enoyl-[acyl-carrier protein] => NAD + Butyryl-ACP in the cytosol. Butyryl-[acyl-carrier protein]:malonyl-CoA C-acyltransferase(decarboxylating, oxoacyl- and enoyl-reducing) (EC 1.3.1.9, 2.3.1.86), encoded by FIC_RS11815. KEGG R04429.
- NADH + H+ + (2E)-Octadecenoyl-[acp] <=> NAD + Stearoyl-[acyl-carrier protein] in the cytosol. rxn07579 (EC 1.3.1.-, 1.3.1.9), encoded by FIC_RS11815. KEGG R07765.
- ATP + CoA + hexadecenoate => PPi + AMP + Hexadecenoyl-CoA in the cytosol. fatty-acid--CoA ligase (hexadecenoate), peroxisomal, encoded by FIC_RS07830 and FIC_RS09185.
- NADH + H+ + (2E)-Octenoyl-[acp] => NAD + Octanoyl-ACP in the cytosol. Octanoyl-[acyl-carrier protein]:malonyl-CoA C-acyltransferase(decarboxylating, oxoacyl- and enoyl-reducing) (EC 1.3.1.9, 2.3.1.86), encoded by FIC_RS11815. KEGG R04958.
- ATP + CoA + Palmitate => PPi + AMP + H+ + Palmitoyl-CoA in the cytosol. Palmitate:CoA ligase (AMP-forming) (EC 6.2.1.3), encoded by FIC_RS07830 and FIC_RS09185. KEGG R01280.
- NADH + H+ + (2E)-Hexadecenoyl-[acp] => NAD + hexadecanoyl-acp in the cytosol. Hexadecanoyl-[acyl-carrier protein]:malonyl-CoA C-acyltransferase(decarboxylating, oxoacyl- and enoyl-reducing) (EC 1.3.1.9, 2.3.1.86), encoded by FIC_RS11815. KEGG R04969.
- NADH + 2 H+ + (2E)-Tetradecenoyl-[acp] => NAD + Myristoyl-ACP in the cytosol. Tetradecanoyl-[acyl-carrier protein]:malonyl-CoA C-acyltransferase(decarboxylating, oxoacyl- and enoyl-reducing) (EC 1.3.1.9, 2.3.1.86), encoded by FIC_RS11815. KEGG R04966.
- NADH + H+ + (2E)-Hexenoyl-[acp] => NAD + Hexanoyl-ACP in the cytosol. Hexanoyl-[acyl-carrier protein]:malonyl-CoA C-acyltransferase(decarboxylating, oxoacyl- and enoyl-reducing) (EC 1.3.1.9, 2.3.1.86), encoded by FIC_RS11815. KEGG R04955.

Subsystem: Fatty acid biosynthesis